DTTP biosynthesis in Bradyrhizobium nitroreducens

Class: Pyrimidine metabolism. Proteins placed by automatic annotation (unreviewed entries).

Member: thymidylate synthase (EC 2.1.1.45). Genes: thyA (TSA1_35985, A0A2M6ULT9)
  dUMP + (6R)-5,10-methylene-5,6,7,8-tetrahydrofolate = 7,8-dihydrofolate + dTMP [RHEA:12104]
